Organism: Enterococcus phoeniculicola ATCC BAA-412. Proteins placed by automatic annotation (unreviewed entries).

Sub-pathway: carbamoyl phosphate from bicarbonate
Step 1 of 1: carbamoyl-phosphate synthase (glutamine-hydrolyzing) (EC 6.3.5.5). Genes: carA (UC3_01003, R3WFF5)
  hydrogencarbonate + L-glutamine + 2 ATP + H2O = carbamoyl phosphate + L-glutamate + 2 ADP + phosphate + 2 H(+) [RHEA:18633]
  L-glutamine + H2O = L-glutamate + NH4(+) [RHEA:15889]
Step 1 of 1: carbamoyl-phosphate synthase (glutamine-hydrolyzing) (EC 6.3.5.5); carbamoyl-phosphate synthase (ammonia) (EC 6.3.4.16). Genes: carB (UC3_01004, R3TYG3)
  hydrogencarbonate + L-glutamine + 2 ATP + H2O = carbamoyl phosphate + L-glutamate + 2 ADP + phosphate + 2 H(+) [RHEA:18633]
  hydrogencarbonate + NH4(+) + 2 ATP = carbamoyl phosphate + 2 ADP + phosphate + 2 H(+) [RHEA:18029]

Sub-pathway: L-arginine from L-ornithine and carbamoyl phosphate
Step 2 of 3: argininosuccinate synthase (EC 6.3.4.5). Genes: argG (UC3_00015, R3U9H6)
  L-citrulline + L-aspartate + ATP = 2-(N(omega)-L-arginino)succinate + AMP + diphosphate + H(+) [RHEA:10932]
Step 3 of 3: argininosuccinate lyase (EC 4.3.2.1). Genes: argH (UC3_00014, R3WRS6)
  2-(N(omega)-L-arginino)succinate = fumarate + L-arginine [RHEA:24020]

Not placed at a step:
Other members. Genes: argR (UC3_00476, R3U4Q4), argR (UC3_00634, R3WIG6), argR (UC3_00064, R3WQB4)

Pathway: L-arginine biosynthesis (amino-acid biosynthesis) in Enterococcus phoeniculicola ATCC BAA-412.
